Organism: Paenibacillus baekrokdamisoli. Proteins placed by automatic annotation (unreviewed entries).

Sub-pathway: spermidine from putrescine
Step 1 of 1: spermidine synthase (EC 2.5.1.16). Genes: speE (Back11_45190, A0A3G9JJL3)
  S-adenosyl 3-(methylsulfanyl)propylamine + putrescine = S-methyl-5'-thioadenosine + spermidine + H(+) [RHEA:12721]

Pathway: spermidine biosynthesis (amine and polyamine biosynthesis) in Paenibacillus baekrokdamisoli.
